Siroheme biosynthesis in Aspergillus phoenicis ATCC 13157

Class: Porphyrin-containing compound metabolism. Proteins placed by automatic annotation (unreviewed entries).

Sub-pathway: sirohydrochlorin from precorrin-2
Step 1 of 1: precorrin-2 dehydrogenase (EC 1.3.1.76). Genes: M752DRAFT_240354 (A0A370P7U7)
  precorrin-2 + NAD(+) = sirohydrochlorin + NADH + 2 H(+) [RHEA:15613]
